Amino acid metabolism > biosynthesis > glutamate family > glutamate-derived amino acids > proline > alternative pathway > ornithine aminotransferase
Aquilegia oxysepala, MapMan bin assignment (PLAZA 5.0)

Identifier: 4.1.1.1.4.2.2
Parent bin: Amino acid metabolism > biosynthesis > glutamate family > glutamate-derived amino acids > proline > alternative pathway

Genes assigned to this bin (1):
- Aqoxy1G01679
